A KEGG organism pathway
Organism: Zobellia laminariae (Prokaryotes > Bacteria > Bacteroidota > Zobellia)
Genes are placed on KEGG's reference pathway by orthology. The organism may not use every step.
Only part of this genome's gene assignments is listed here.

## Reactions
  2,5-Diamino-6-(5-phospho-D-ribosylamino)pyrimidin-4(3H)-one => 5-Amino-6-(5'-phosphoribosylamino)uracil. 2,5-Diamino-6-(5-phospho-D-ribosylamino)pyrimidin-4(3H)-one + H2O <=> 5-Amino-6-(5'-phosphoribosylamino)uracil + Ammonia (R03459, EC 3.5.4.26). Catalysed by diaminohydroxyphosphoribosylaminopyrimidine deaminase / 5-amino-6-(5-phosphoribosylamino)uracil reductase: ribD (Q5W13_17270).
  5-Amino-6-(5'-phosphoribosylamino)uracil => 5-Amino-6-(5'-phospho-D-ribitylamino)uracil. 5-Amino-6-(5'-phospho-D-ribitylamino)uracil + NADP+ <=> 5-Amino-6-(5'-phosphoribosylamino)uracil + NADPH + H+ (R03458, EC 1.1.1.193). Catalysed by diaminohydroxyphosphoribosylaminopyrimidine deaminase / 5-amino-6-(5-phosphoribosylamino)uracil reductase: ribD.
  6,7-Dimethyl-8-(D-ribityl)lumazine => Riboflavin. 2 6,7-Dimethyl-8-(D-ribityl)lumazine <=> Riboflavin + 5-Amino-6-(1-D-ribitylamino)uracil (R00066, EC 2.5.1.9). Catalysed by riboflavin synthase: Q5W13_07930.
  Riboflavin => FMN. ATP + Riboflavin <=> ADP + FMN (R00549, EC 2.7.1.26). Catalysed by riboflavin kinase / FMN adenylyltransferase: Q5W13_06480.
  FMN => FAD. ATP + FMN <=> Diphosphate + FAD (R00161, EC 2.7.7.2). Catalysed by riboflavin kinase / FMN adenylyltransferase: Q5W13_06480.

Name of this pathway: Riboflavin metabolism - Zobellia laminariae
KEGG pathway zla00740
Class: Metabolism > Metabolism of cofactors and vitamins
